EMBL GEMs Clostridium intestinale URNW: Tyrosine, Tryptophan, and Phenylalanine Metabolism
Organism: Clostridium intestinale URNW
20 reactions and 23 genes.
The model file names no subsystems; reactions are grouped by the subsystem or pathway that their identifiers have in BiGG, VMH, KEGG or MetaCyc, so a group may be only a fragment of its pathway.

reaction | equation | compartment | EC | gene rule | PMID
3-deoxy-D-arabino-heptulosonate 7-phosphate synthetase | D-Erythrose 4-phosphate + H2O + Phosphoenolpyruvate → 2-Dehydro-3-deoxy-D-arabino-heptonate 7-phosphate + Phosphate | cytosol | 2.5.1.54 | WP_021803114.1 | -
3-dehydroquinate synthase | 2-Dehydro-3-deoxy-D-arabino-heptonate 7-phosphate → 3-Dehydroquinate + Phosphate | cytosol | 4.2.3.4 | WP_021803113.1 | -
Quinate dehydrogenase | NAD+ + Quinate ⇌ 3-Dehydroquinate + 2 H+ + NADH | cytosol | 1.1.1.282 | - | -
Phenylalanine transaminase | 2-Oxoglutarate + L-Phenylalanine ⇌ L-Glutamate + Phenylpyruvate | cytosol | 2.6.1.9 | WP_021800815.1 or WP_021801276.1 or WP_021802085.1 or WP_021802898.1 or WP_021803772.1 or WP_021804098.1 | -
Tyrosine transaminase | 2-Oxoglutarate + L-Tyrosine ⇌ 3-(4-Hydroxyphenyl)pyruvate + L-Glutamate | cytosol | 2.6.1.1, 2.6.1.5, 2.6.1.57 | WP_021800815.1 or WP_021801276.1 or WP_021802085.1 or WP_021802898.1 or WP_021803772.1 or WP_021804098.1 | -
Indolepyruvate ferredoxin oxidoreductase (phenylpyvurate) | CoA + Phenylpyruvate + Ferredoxin (oxidized form 4:2) ⇌ CO2 + H+ + Phenylacetyl-CoA + Ferredoxin (reduced form 4:2) | cytosol | - | - | -
Shikimate dehydrogenase | 3-Dehydroshikimate + H+ + NADPH ⇌ NADP+ + Shikimate | cytosol | 1.1.1.282 | WP_021803109.1 | -
Shikimate kinase | ATP + Shikimate → ADP + H+ + Shikimate 5-phosphate | cytosol | 2.7.1.71 | WP_034856263.1 | -
3-phosphoshikimate 1-carboxyvinyltransferase | Phosphoenolpyruvate + Shikimate 5-phosphate ⇌ 5-O-(1-Carboxyvinyl)-3-phosphoshikimate + Phosphate | cytosol | 2.5.1.19 | WP_021803112.1 | -
Chorismate synthase | 5-O-(1-Carboxyvinyl)-3-phosphoshikimate → Chorismate + Phosphate | cytosol | 4.2.3.5 | WP_021803111.1 | -
Anthranilate synthase | Chorismate + L-Glutamine → Anthranilate + L-Glutamate + H+ + Pyruvate | cytosol | 4.1.3.27 | WP_021800592.1 or WP_021800863.1 or WP_021800867.1 | -
Anthranilate phosphoribosyltransferase | Anthranilate + 5-Phospho-alpha-D-ribose 1-diphosphate → Diphosphate + N-(5-Phospho-D-ribosyl)anthranilate | cytosol | 2.4.2.18 | WP_021800862.1 or WP_021800867.1 | -
Phosphoribosylanthranilate isomerase (irreversible) | N-(5-Phospho-D-ribosyl)anthranilate → 1-(2-Carboxyphenylamino)-1-deoxy-D-ribulose 5-phosphate | cytosol | 5.3.1.24 | WP_021800864.1 | -
Indole-3-glycerol-phosphate synthase | 1-(2-Carboxyphenylamino)-1-deoxy-D-ribulose 5-phosphate + H+ → C'-(3-Indolyl)-glycerol 3-phosphate + CO2 + H2O | cytosol | 4.1.1.48 | WP_021800863.1 | -
Tryptophan synthase (indoleglycerol phosphate) | C'-(3-Indolyl)-glycerol 3-phosphate + L-Serine → Glyceraldehyde 3-phosphate + H2O + L-Tryptophan | cytosol | 4.2.1.20 | (WP_021800865.1 and WP_021800866.1) or (WP_021800866.1 and WP_021801517.1) | -
Tryptophan synthase (indoleglycerol phosphate) | C'-(3-Indolyl)-glycerol 3-phosphate → Glyceraldehyde 3-phosphate + Indole | cytosol | 4.2.1.20 | WP_021800866.1 | -
Tryptophan synthase (indole) | Indole + L-Serine → H2O + L-Tryptophan | cytosol | 4.2.1.20 | WP_021800865.1 or WP_021801517.1 | -
Chorismate mutase | Chorismate → Prephenate | cytosol | 5.4.99.5 | WP_021803110.1 or WP_021803114.1 or WP_021804338.1 | -
Prephenate dehydrogenase | NAD+ + Prephenate → 3-(4-Hydroxyphenyl)pyruvate + CO2 + NADH | cytosol | 1.3.1.12 | WP_021803106.1 | -
Prephenate dehydratase | H+ + Prephenate → CO2 + H2O + Phenylpyruvate | cytosol | 4.2.1.91 | WP_021803110.1 | -